Pentose phosphate pathway - Chromobacterium haemolyticum
KEGG pathway chae00030
Organism: Chromobacterium haemolyticum (Prokaryotes > Bacteria > Betaproteobacteria > Chromobacterium)
Derived from the reference map by orthology, which does not show that the pathway is active here.
Class: Metabolism > Carbohydrate metabolism

Pentose phosphate pathway, non-oxidative phase, fructose-6P => ribose-5P (module M00007, complete in this genome)
1) D-Fructose 6-phosphate + D-Glyceraldehyde 3-phosphate <=> D-Erythrose 4-phosphate + D-Xylulose 5-phosphate (R01067, EC 2.2.1.1). Catalysed by transketolase: tklB (CH06BL_39490), tkt (CH06BL_39500), tktA (CH06BL_46370).
2) D-Erythrose 4-phosphate + D-Fructose 6-phosphate <=> Sedoheptulose 7-phosphate + D-Glyceraldehyde 3-phosphate. Sedoheptulose 7-phosphate + D-Glyceraldehyde 3-phosphate <=> D-Erythrose 4-phosphate + D-Fructose 6-phosphate (R08575, EC 2.2.1.2). Catalysed by transaldolase: tal (CH06BL_43940).
3) Sedoheptulose 7-phosphate + D-Glyceraldehyde 3-phosphate <=> D-Ribose 5-phosphate + D-Xylulose 5-phosphate (R01641, EC 2.2.1.1). Catalysed by transketolase: tklB, tkt, tktA.
4) D-Xylulose 5-phosphate <=> D-Ribulose 5-phosphate. D-Ribulose 5-phosphate <=> D-Xylulose 5-phosphate (R01529, EC 5.1.3.1). Catalysed by ribulose-phosphate 3-epimerase: rpe (CH06BL_19870).
5) D-Ribulose 5-phosphate <=> D-Ribose 5-phosphate. D-Ribose 5-phosphate <=> D-Ribulose 5-phosphate (R01056, EC 5.3.1.6). Catalysed by ribose 5-phosphate isomerase A: rpiA (CH06BL_35080); ribose 5-phosphate isomerase B: CH06BL_31580.

Entner-Doudoroff pathway, glucose-6P => glyceraldehyde-3P + pyruvate (module M00008, complete in this genome)
1) beta-D-Glucose 6-phosphate => D-Glucono-1,5-lactone 6-phosphate. beta-D-Glucose 6-phosphate + NADP+ <=> D-Glucono-1,5-lactone 6-phosphate + NADPH + H+ (R02736, EC 1.1.1.363, 1.1.1.49). Catalysed by glucose-6-phosphate 1-dehydrogenase: zwf (CH06BL_48240).
2) D-Glucono-1,5-lactone 6-phosphate => 6-Phospho-D-gluconate. D-Glucono-1,5-lactone 6-phosphate + H2O <=> 6-Phospho-D-gluconate (R02035, EC 3.1.1.31). Catalysed by 6-phosphogluconolactonase: CH06BL_48250.
3) 6-Phospho-D-gluconate => 2-Dehydro-3-deoxy-6-phospho-D-gluconate. 6-Phospho-D-gluconate <=> 2-Dehydro-3-deoxy-6-phospho-D-gluconate + H2O (R02036, EC 4.2.1.12). Catalysed by phosphogluconate dehydratase: edd (CH06BL_48230).
4) 2-Dehydro-3-deoxy-6-phospho-D-gluconate <=> D-Glyceraldehyde 3-phosphate + Pyruvate (R05605, EC 4.1.2.14). Catalysed by 2-dehydro-3-deoxyphosphogluconate aldolase / (4S)-4-hydroxy-2-oxoglutarate aldolase: CH06BL_48220.

Pentose phosphate pathway (Pentose phosphate cycle) (module M00004, partly present)
1) beta-D-Glucose 6-phosphate => D-Glucono-1,5-lactone 6-phosphate. Reaction R02736 (zwf), as in step 1 of module M00008. Alternatively: beta-D-Glucose 6-phosphate + NAD+ <=> D-Glucono-1,5-lactone 6-phosphate + NADH + H+ (R10907, EC 1.1.1.363). Catalysed by glucose-6-phosphate 1-dehydrogenase: zwf.
2) D-Glucono-1,5-lactone 6-phosphate => 6-Phospho-D-gluconate. Reaction R02035 (CH06BL_48250), as in step 2 of module M00008.
3) 6-Phospho-D-gluconate => D-Ribulose 5-phosphate. Reaction R01528 or R10221. No gene is listed for this step.
4) D-Ribulose 5-phosphate <=> D-Xylulose 5-phosphate. Reaction R01529 (rpe), as in step 4 of module M00007.
5) From the product of step 3: D-Ribulose 5-phosphate <=> D-Ribose 5-phosphate. Reaction R01056 (rpiA, CH06BL_31580), as in step 5 of module M00007.
6) D-Ribose 5-phosphate + D-Xylulose 5-phosphate <=> Sedoheptulose 7-phosphate + D-Glyceraldehyde 3-phosphate. Reaction R01641 (tklB, tkt, tktA), as in step 3 of module M00007.
7) Sedoheptulose 7-phosphate + D-Glyceraldehyde 3-phosphate <=> D-Erythrose 4-phosphate + D-Fructose 6-phosphate. Reaction R08575 (tal), as in step 2 of module M00007.
8) D-Erythrose 4-phosphate + D-Xylulose 5-phosphate <=> D-Fructose 6-phosphate + D-Glyceraldehyde 3-phosphate. Reaction R01067 (tklB, tkt, tktA), as in step 1 of module M00007.
9) D-Fructose 6-phosphate <=> alpha-D-Glucose 6-phosphate. alpha-D-Glucose 6-phosphate <=> D-Fructose 6-phosphate (R13199, EC 5.3.1.9). Catalysed by glucose-6-phosphate isomerase: pgi (CH06BL_24860), pgi1 (CH06BL_48280).
10) alpha-D-Glucose 6-phosphate <=> beta-D-Glucose 6-phosphate (R02739, EC 5.3.1.9). Catalysed by glucose-6-phosphate isomerase: pgi, pgi1.

Formaldehyde assimilation, ribulose monophosphate pathway (module M00345, partly present)
1) D-Ribulose 5-phosphate + Formaldehyde <=> D-arabino-Hex-3-ulose 6-phosphate. Reaction R05338. No gene is listed for this step.
2) D-arabino-Hex-3-ulose 6-phosphate <=> D-Fructose 6-phosphate. Reaction R05339. No gene is listed for this step.
3) D-Fructose 6-phosphate => D-Fructose 1,6-bisphosphate. ATP + D-Fructose 6-phosphate <=> ADP + D-Fructose 1,6-bisphosphate (R00756, EC 2.7.1.11). Catalysed by ATP-dependent phosphofructokinase / diphosphate-dependent phosphofructokinase: pfp (CH06BL_30060).
4) D-Fructose 1,6-bisphosphate <=> D-Glyceraldehyde 3-phosphate. D-Fructose 1,6-bisphosphate <=> Glycerone phosphate + D-Glyceraldehyde 3-phosphate (R01068, EC 4.1.2.13). Catalysed by fructose-bisphosphate aldolase, class II: fba (CH06BL_46320).

Further reactions
- D-Ribose 5-phosphate <=> 5-Phospho-alpha-D-ribose 1-diphosphate. ATP + D-Ribose 5-phosphate <=> AMP + 5-Phospho-alpha-D-ribose 1-diphosphate (R01049, EC 2.7.6.1). Catalysed by ribose-phosphate pyrophosphokinase: CH06BL_00230, prs (CH06BL_39900).
- D-Fructose 6-phosphate <=> D-Fructose 1,6-bisphosphate. Diphosphate + D-Fructose 6-phosphate <=> Orthophosphate + D-Fructose 1,6-bisphosphate (R00764, EC 2.7.1.90). Catalysed by ATP-dependent phosphofructokinase / diphosphate-dependent phosphofructokinase: pfp.
- D-Fructose 1,6-bisphosphate => D-Fructose 6-phosphate. D-Fructose 1,6-bisphosphate + H2O <=> D-Fructose 6-phosphate + Orthophosphate (R00762, EC 3.1.3.11). Catalysed by fructose-1,6-bisphosphatase I: fbp (CH06BL_23290).
- alpha-D-Glucose 6-phosphate <=> beta-D-Fructose 6-phosphate (R02740, EC 5.3.1.9). Catalysed by glucose-6-phosphate isomerase: pgi, pgi1.
- D-Gluconic acid => 6-Phospho-D-gluconate. ATP + D-Gluconic acid <=> ADP + 6-Phospho-D-gluconate (R01737, EC 2.7.1.12). Catalysed by gluconokinase: gntK (CH06BL_24400).
- D-Ribose <=> D-Ribose 5-phosphate. ATP + D-Ribose <=> ADP + D-Ribose 5-phosphate (R01051, EC 2.7.1.15). Catalysed by ribokinase: rbsK (CH06BL_27660).
- alpha-D-Ribose 1-phosphate <=> D-Ribose 5-phosphate (R01057, EC 5.4.2.2, 5.4.2.7). Catalysed by phosphopentomutase: deoB (CH06BL_06800); phosphomannomutase / phosphoglucomutase: CH06BL_23780.
- 2-Deoxy-D-ribose 1-phosphate <=> 2-Deoxy-D-ribose 5-phosphate (R02749, EC 5.4.2.7). Catalysed by phosphopentomutase: deoB.
- 2-Deoxy-D-ribose 5-phosphate <=> D-Glyceraldehyde 3-phosphate. 2-Deoxy-D-ribose 5-phosphate <=> D-Glyceraldehyde 3-phosphate + Acetaldehyde (R01066, EC 4.1.2.4). Catalysed by deoxyribose-phosphate aldolase: deoC (CH06BL_06780).
- Deoxyribose <=> 2-Deoxy-D-ribose 5-phosphate. 2-Deoxy-D-ribose 5-phosphate + ADP <=> Deoxyribose + ATP (R02750, EC 2.7.1.15). Catalysed by ribokinase: rbsK.
- D-Ribose 1,5-bisphosphate => 5-Phospho-alpha-D-ribose 1-diphosphate. D-Ribose 1,5-bisphosphate + ATP <=> 5-Phospho-alpha-D-ribose 1-diphosphate + ADP (R06836, EC 2.7.4.23). Catalysed by ribose 1,5-bisphosphokinase: phnN (CH06BL_30920).

Modules complete in this genome
- PRPP biosynthesis, ribose-5P => PRPP (M00005)
- Pentose phosphate pathway, non-oxidative phase, fructose-6P => ribose-5P (M00007)
- Entner-Doudoroff pathway, glucose-6P => glyceraldehyde-3P + pyruvate (M00008)
